tetrapyrrole biosynthesis II (from glycine)

Organism: Escherichia coli Nissle 1917
Source: ECOL316435-WGSCyc 22.0 (computationally predicted pathway/genome database)

Steps:
1. H+ + glycine + succinyl-CoA => CO2 + coenzyme A + 5-amino-levulinate (EC 2.3.1.37; 5-AMINOLEVULINIC-ACID-SYNTHASE-RXN)
   no enzyme is linked to this step in the database
2. 2 5-amino-levulinate => H+ + 2 H2O + porphobilinogen (EC 4.2.1.24; PORPHOBILSYNTH-RXN)
   enzyme: Porphobilinogen synthase, encoded by GNBM-1487
3. H2O + 4 porphobilinogen => 4 H+ + 4 ammonia + hydroxymethylbilane (EC 2.5.1.61; OHMETHYLBILANESYN-RXN)
   enzyme: Porphobilinogen deaminase, encoded by GNBM-3591
4. hydroxymethylbilane => uroporphyrinogen-III + H2O (EC 4.2.1.75; UROGENIIISYN-RXN)
   enzyme: Uroporphyrinogen-III synthase, encoded by GNBM-3590

Genes (3): GNBM-1487, GNBM-3591, GNBM-3590

Identifier: PWY-5189
Pathway class: Tetrapyrrole Biosynthesis
Part of: superpathway of heme biosynthesis from glycine
Linked pathways: uroporphyrinogen-III -> chlorophyllide a biosynthesis II -> heme biosynthesis from uroporphyrinogen-III I -> siroheme biosynthesis
Evidence: computational
